Organism: Quercus lobata
Source: MapMan bin assignment (PLAZA 5.0)

Genes assigned to this bin (2):
- CER2 (HXXXD-type acyl-transferase family protein)
- LOC115995181 (protein ECERIFERUM 26-like)

MapMan bin: Lipid metabolism > fatty acid biosynthesis > endoplasmic reticulum-localized fatty acid elongase (FAE) system > very long chain fatty acid elongation > catalytic protein (CER2)
Identifier: 5.1.6.2.1
Parent bin: Lipid metabolism > fatty acid biosynthesis > endoplasmic reticulum-localized fatty acid elongase (FAE) system > very long chain fatty acid elongation
